L-proline degradation into L-glutamate in Drosophila persimilis

Class: Amino-acid degradation. Proteins placed by automatic annotation (unreviewed entries).

Sub-pathway: L-glutamate from L-proline
Step 2 of 2: L-glutamate gamma-semialdehyde dehydrogenase (EC 1.2.1.88). Genes: Dper\GL25324 (Dper_GL25324, B4GS53)
  L-glutamate 5-semialdehyde + NAD(+) + H2O = L-glutamate + NADH + 2 H(+) [RHEA:30235]
